Organism: Oryza sativa ssp. japonica
Source: MapMan bin assignment (PLAZA 5.0)

Genes assigned to this bin (1):
- LOC9266752 (nuclear pore complex protein NUP160)

MapMan bin: Protein translocation > nucleus > nucleocytoplasmic transport > nuclear pore complex (NPC) > outer ring > scaffold nucleoporin (NUP160)
Identifier: 23.5.1.1.1.1
Parent bin: Protein translocation > nucleus > nucleocytoplasmic transport > nuclear pore complex (NPC) > outer ring
